Organism: Kwoniella mangroviensis CBS 10435. Proteins placed by automatic annotation (unreviewed entries).

Member: phosphatidylethanolamine N-methyltransferase (EC 2.1.1.17). Genes: L486_01156 (A0A1B9J160)
  a 1,2-diacyl-sn-glycero-3-phosphoethanolamine + S-adenosyl-L-methionine = a 1,2-diacyl-sn-glycero-3-phospho-N-methylethanolamine + S-adenosyl-L-homocysteine + H(+) [RHEA:11164]
Member: phosphatidyl-N-methylethanolamine N-methyltransferase (EC 2.1.1.71). Genes: L486_01943 (A0A1B9J3C9)
  a 1,2-diacyl-sn-glycero-3-phospho-N,N-dimethylethanolamine + S-adenosyl-L-methionine = a 1,2-diacyl-sn-glycero-3-phosphocholine + S-adenosyl-L-homocysteine + H(+) [RHEA:32739]
  a 1,2-diacyl-sn-glycero-3-phospho-N-methylethanolamine + S-adenosyl-L-methionine = a 1,2-diacyl-sn-glycero-3-phospho-N,N-dimethylethanolamine + S-adenosyl-L-homocysteine + H(+) [RHEA:32735]

Pathway: phosphatidylcholine biosynthesis (phospholipid metabolism) in Kwoniella mangroviensis CBS 10435.
